Galactose metabolism in Klenkia brasiliensis

Class: Carbohydrate metabolism. Proteins placed by automatic annotation (unreviewed entries).

Member: UDP-glucose 4-epimerase (EC 5.1.3.2). Genes: SAMN05660324_1819 (A0A1G7R9U5)
  UDP-alpha-D-glucose = UDP-alpha-D-galactose [RHEA:22168]
Other members. Genes: SAMN05660324_3467 (A0A1G7WQR4)
